A KEGG organism pathway
Organism: Pseudomonas monteilii SB3078 (Prokaryotes > Bacteria > other Gammaproteobacteria > Pseudomonas)
Genes are placed on KEGG's reference pathway by orthology. The organism may not use every step.

Reactions
* Urea => CO2. Urea + H2O <=> CO2 + 2 Ammonia (R00131, EC 3.5.1.5). Catalysed by urease subunit alpha: ureC (X969_11630); urease subunit beta: ureB (X969_11625); urease subunit gamma: ureA (X969_11620).
* Urea => Urea-1-carboxylate. ATP + Urea + HCO3- <=> ADP + Orthophosphate + Urea-1-carboxylate (R00774, EC 6.3.4.6). Catalysed by urea/guanidine carboxylase: X969_09145.
* Urea => HCO3-. Urea + 2 H2O <=> HCO3- + 2 Ammonia (R13420, EC 3.5.1.5). Catalysed by urease subunit alpha: ureC; urease subunit beta: ureB; urease subunit gamma: ureA.
* ATP + Guanidine + HCO3- <=> ADP + Orthophosphate + Carboxyguanidine (R13626, EC 6.3.4.26). Catalysed by urea/guanidine carboxylase: X969_09145.

This pathway is Atrazine degradation - Pseudomonas monteilii SB3078.
KEGG pathway pmon00791
Class: Metabolism > Xenobiotics biodegradation and metabolism
